Taurine and hypotaurine metabolism - Galleria mellonella (greater wax moth)
KEGG pathway gmw00430
Organism: Galleria mellonella (greater wax moth) (Eukaryotes > Animals > Insects > Lepidoptera)
The steps and any description are KEGG's general ones. This genome's genes are matched to them by orthology.
Only part of this genome's gene assignments is listed here.
Class: Metabolism > Metabolism of other amino acids

## Reactions
* L-Cysteine => 3-Sulfino-L-alanine. L-Cysteine + Oxygen <=> 3-Sulfino-L-alanine (R00893, EC 1.13.11.20). Catalysed by cysteine dioxygenase: 113510012.
* L-Cysteate => Taurine. L-Cysteate <=> Taurine + CO2 (R01682, EC 4.1.1.15). Catalysed by glutamate decarboxylase: Gad1 (113512207).
* Taurine => 5-L-Glutamyl-taurine. (5-L-Glutamyl)-peptide + Taurine <=> Peptide + 5-L-Glutamyl-taurine (R01687, EC 2.3.2.2). Catalysed by gamma-glutamyltranspeptidase / glutathione hydrolase: 113509254.
* 3-Sulfino-L-alanine => Hypotaurine. 3-Sulfino-L-alanine <=> Hypotaurine + CO2 (R02466, EC 4.1.1.15). Catalysed by glutamate decarboxylase: Gad1.
* Cysteamine => Hypotaurine. Cysteamine + Oxygen <=> Hypotaurine (R02467, EC 1.13.11.19). Catalysed by cysteamine dioxygenase: 113514416.
